MapMan bin: Solute transport > carrier-mediated transport > MFS superfamily > DHA-1 family > phosphate transporter (PHT5)
Species: Daucus carota
Database: MapMan bin assignment (PLAZA 5.0)
Identifier: 24.2.2.2.3
Parent bin: Solute transport > carrier-mediated transport > MFS superfamily > DHA-1 family

Genes assigned to this bin (3):
- DCAR_005675
- DCAR_006766
- DCAR_008427
